Histidine metabolism - Thioclava nitratireducens
KEGG pathway thw00340
Organism: Thioclava nitratireducens (Prokaryotes > Bacteria > Alphaproteobacteria > Thioclava)
Derived from the reference map by orthology, which does not show that the pathway is active here.
Class: Metabolism > Amino acid metabolism

## Histidine biosynthesis, PRPP => histidine (module M00026, partly present)
Step 1: 5-Phospho-alpha-D-ribose 1-diphosphate <=> 1-(5-Phospho-D-ribosyl)-ATP. 1-(5-Phospho-D-ribosyl)-ATP + Diphosphate <=> ATP + 5-Phospho-alpha-D-ribose 1-diphosphate (R01071, EC 2.4.2.17). Catalysed by ATP phosphoribosyltransferase: BMG03_15905; ATP phosphoribosyltransferase regulatory subunit: BMG03_15910.
Step 2: 1-(5-Phospho-D-ribosyl)-ATP => Phosphoribosyl-AMP. 1-(5-Phospho-D-ribosyl)-ATP + H2O <=> Phosphoribosyl-AMP + Diphosphate (R04035, EC 3.6.1.31). Catalysed by phosphoribosyl-ATP pyrophosphohydrolase: BMG03_06915.
Step 3: Phosphoribosyl-AMP => 5-(5-Phospho-D-ribosylaminoformimino)-1-(5-phosphoribosyl)-imidazole-4-carboxamide. Phosphoribosyl-AMP + H2O <=> 5-(5-Phospho-D-ribosylaminoformimino)-1-(5-phosphoribosyl)-imidazole-4-carboxamide (R04037, EC 3.5.4.19). Catalysed by phosphoribosyl-AMP cyclohydrolase: BMG03_11220.
Step 4: 5-(5-Phospho-D-ribosylaminoformimino)-1-(5-phosphoribosyl)-imidazole-4-carboxamide <=> N-(5'-Phospho-D-1'-ribulosylformimino)-5-amino-1-(5''-phospho-D-ribosyl)-4-imidazolecarboxamide (R04640, EC 5.3.1.16). Catalysed by phosphoribosylformimino-5-aminoimidazole carboxamide ribotide isomerase: BMG03_06985.
Step 5: N-(5'-Phospho-D-1'-ribulosylformimino)-5-amino-1-(5''-phospho-D-ribosyl)-4-imidazolecarboxamide => D-erythro-1-(Imidazol-4-yl)glycerol 3-phosphate. N-(5'-Phospho-D-1'-ribulosylformimino)-5-amino-1-(5''-phospho-D-ribosyl)-4-imidazolecarboxamide + L-Glutamine <=> D-erythro-1-(Imidazol-4-yl)glycerol 3-phosphate + 1-(5'-Phosphoribosyl)-5-amino-4-imidazolecarboxamide + L-Glutamate (R04558, EC 4.3.2.10). Catalysed by imidazole glycerol-phosphate synthase subunit HisF: BMG03_06920; imidazole glycerol-phosphate synthase subunit HisH: BMG03_07000.
Step 6: D-erythro-1-(Imidazol-4-yl)glycerol 3-phosphate => 3-(Imidazol-4-yl)-2-oxopropyl phosphate. D-erythro-1-(Imidazol-4-yl)glycerol 3-phosphate <=> 3-(Imidazol-4-yl)-2-oxopropyl phosphate + H2O (R03457, EC 4.2.1.19). Catalysed by imidazoleglycerol-phosphate dehydratase: BMG03_07005.
Step 7: 3-(Imidazol-4-yl)-2-oxopropyl phosphate <=> L-Histidinol phosphate. L-Histidinol phosphate + 2-Oxoglutarate <=> 3-(Imidazol-4-yl)-2-oxopropyl phosphate + L-Glutamate (R03243, EC 2.6.1.9). Catalysed by histidinol-phosphate aminotransferase: BMG03_12580, BMG03_17700.
Step 8: L-Histidinol phosphate => L-Histidinol. Reaction R03013. No gene is listed for this step.
Step 9: L-Histidinol => L-Histidinal. L-Histidinol + NAD+ <=> L-Histidinal + NADH + H+ (R03012, EC 1.1.1.23). Catalysed by histidinol dehydrogenase: BMG03_04120.
Step 10: L-Histidinal => L-Histidine. L-Histidinal + H2O + NAD+ <=> L-Histidine + NADH + H+ (R01163, EC 1.1.1.23). Catalysed by histidinol dehydrogenase: BMG03_04120.

## Histidine degradation, histidine => N-formiminoglutamate => glutamate (module M00045, partly present)
Step 1: L-Histidine => Urocanate. L-Histidine <=> Urocanate + Ammonia (R01168, EC 4.3.1.3). Catalysed by histidine ammonia-lyase: BMG03_18925.
Step 2: Urocanate => 4-Imidazolone-5-propanoate. Reaction R02914. No gene is listed for this step.
Step 3: 4-Imidazolone-5-propanoate => N-Formimino-L-glutamate. 4-Imidazolone-5-propanoate + H2O <=> N-Formimino-L-glutamate (R02288, EC 3.5.2.7). Catalysed by imidazolonepropionase: BMG03_18930.
Step 4: N-Formimino-L-glutamate => N-Formyl-L-glutamate. N-Formimino-L-glutamate + H2O <=> N-Formyl-L-glutamate + Ammonia (R02286, EC 3.5.3.13). Catalysed by formimidoylglutamate deiminase: BMG03_18935.
Step 5: N-Formyl-L-glutamate => L-Glutamate. Reaction R00525. No gene is listed for this step.

## Further reactions
L-Glutamate + L-Cysteine => gamma-L-Glutamyl-L-cysteine. ATP + L-Glutamate + L-Cysteine <=> ADP + Orthophosphate + gamma-L-Glutamyl-L-cysteine (R00894, EC 6.3.2.2). Catalysed by glutamate---cysteine ligase: BMG03_17425.
Imidazole-4-acetaldehyde => Imidazole-4-acetate. Imidazole-4-acetaldehyde + NAD+ + H2O <=> Imidazole-4-acetate + NADH + H+ (R04065, EC 1.2.1.3). Catalysed by aldehyde dehydrogenase (NAD+): BMG03_02945, BMG03_07245, BMG03_14750, BMG03_18585.
N-Methylhistamine => Methylimidazole acetaldehyde. N-Methylhistamine + H2O + Oxygen <=> Methylimidazole acetaldehyde + Ammonia + Hydrogen peroxide (R04674, EC 1.4.3.4). Catalysed by monoamine oxidase: BMG03_05790.
